Butanoate metabolism in Chryseobacterium gregarium DSM 19109
Subsystem of EMBL GEMs Chryseobacterium gregarium DSM 19109, a genome-scale metabolic model of Chryseobacterium gregarium DSM 19109. It holds 3 reactions and 3 genes.
The model file names no subsystems; reactions are grouped by the subsystem or pathway that their identifiers have in BiGG, VMH, KEGG or MetaCyc, so a group may be only a fragment of its pathway.

reaction | equation | compartment | EC | gene rule | PMID
ACTD: Acetoin dehydrogenase | NAD+ + R Acetoin => H+ + NADH + Diacetyl | cytosol | 1.1.1.303 | WP_027386287.1 | -
ACTDa: Acetoin dehydrogenase | NADP+ + R Acetoin => H+ + NADPH + Diacetyl | cytosol | - | WP_027386287.1 | -
HCO3E: HCO3 equilibration reaction | CO2 + H2O <=> H+ + Bicarbonate | cytosol | 4.2.1.1 | WP_027387606.1 or WP_027387608.1 (can also be spontaneous) | -